# RNA biosynthesis > transcriptional regulation > transcriptional co-activator (BET/GTE)

Organism: Actinidia chinensis
Source: MapMan bin assignment (PLAZA 5.0)

Genes assigned to this bin (20):
- Actinidia25599
- Actinidia18420
- Actinidia03034
- Actinidia31605
- Actinidia10979
- Actinidia38257
- Actinidia35805
- Actinidia35803
- Actinidia22783
- Actinidia02412
- Actinidia39543
- Actinidia05932
- Actinidia01482
- Actinidia11130
- Actinidia16177
- Actinidia35222
- Actinidia18790
- Actinidia00324
- Actinidia30445
- Actinidia16398

Identifier: 15.5.52
Parent bin: RNA biosynthesis > transcriptional regulation
